DTTP biosynthesis in Thiocapsa marina 5811

Class: Pyrimidine metabolism. Proteins placed by automatic annotation (unreviewed entries).

Member: thymidylate synthase (EC 2.1.1.45). Genes: thyA (ThimaDRAFT_2896, F9UD93)
  dUMP + (6R)-5,10-methylene-5,6,7,8-tetrahydrofolate = 7,8-dihydrofolate + dTMP [RHEA:12104]
